AGORA2 Providencia burhodogranariea DSM 19968, a genome-scale metabolic model of Providencia burhodogranariea DSM 19968: subsystems with one or two reactions
Reactions are grouped by the subsystem they have in other AGORA2 strains.

- 3-hydroxypropanoyl-CoA(4-) ⇌ H2O + acryloyl-CoA(4-) in the cytoplasm. 3-Hydroxypropionyl-CoA hydro-lyase, encoded by OOA_RS15075 or OOA_RS19350 or OOA_RS03090.
Subsystem: Carbon fixation pathways in prokaryotes

- 4-nitrophenyl phosphate(2-) + H2O → H+ + phosphate + 4-Hydroxynitrobenzene, p-Nitrophenol in the cytoplasm. 4-Nitrophenyl phosphate phosphohydrolase (EC 3.1.3.1, 3.1.3.2, 3.1.3.41), encoded by OOA_RS16135 or OOA_RS11420.
- Benzamide + H2O → benzoate + Ammonium in the cytoplasm. Acylamide aminohydrolase (EC 3.5.1.4), encoded by OOA_RS08900.
Subsystem: Aminobenzoate degradation

- D-arabino-6-Phospho-hex-3-ulose ⇌ D-Fructose 6-phosphate in the cytoplasm. 6-phospho-3-hexuloisomerase (EC 5.3.1.27), encoded by OOA_RS09410.
Subsystem: Methane metabolism

- L-Arabinonate ⇌ 2-Dehydro-3-deoxy-L-pentonate + H2O in the cytoplasm. L-Arabinonate hydro-lyase (EC 4.2.1.25), encoded by OOA_RS11595.
Subsystem: Ascorbate and aldarate metabolism

- Benzamide [extracellular] ⇌ Benzamide [periplasm]. Benzamide diffusion extracellular to periplasm, no gene assigned.
Subsystem: Transport, extracellular

- dTTP + D-Glucose 1-phosphate + H+ → dTDP-glucose(2-) + Diphosphate in the cytoplasm. Glucose-1-Phosphate Thymidylyltransferase (EC 2.7.7.24), encoded by OOA_RS10825.
- dTDP-glucose(2-) → dTDP-4-dehydro-6-deoxy-alpha-D-glucose(2-) + H2O in the cytoplasm. DTDPglucose 4, 6-Dehydratase (EC 4.2.1.46), encoded by OOA_RS10820.
Subsystem: Nucleotide sugar metabolism

- L-Glutamyl-tRNA(Glu) + H+ + NADPH → L-Glutamate 1-semialdehyde + NADP+ + tRNA (Glu) in the cytoplasm. glutamyl-tRNA reductase (EC 1.2.1.70), encoded by OOA_RS06680.
- ATP + L-glutamate + tRNA (Glu) → AMP + L-Glutamyl-tRNA(Glu) + Diphosphate in the cytoplasm. Glutamyl-tRNA synthetase (EC 6.1.1.17), encoded by OOA_RS02920.
Subsystem: tRNA Charging

- CO2 + H2O ⇌ H+ + Bicarbonate in the cytoplasm. Carboxylic Acid Dissociation (EC 4.2.1.1), encoded by OOA_RS00500.
Subsystem: Miscellaneous

- H2O + Isochorismate → 2,3-Dihydro-2,3-dihydroxybenzoate + Pyruvate in the cytoplasm. isochorismatase (EC 3.3.2.1), encoded by OOA_RS03645.
Subsystem: Biosynthesis of siderophore group nonribosomal peptides

- Isopentenyl diphosphate ⇌ Dimethylallyl diphosphate in the cytoplasm. Isopentenyl-Diphosphate D-Isomerase (EC 5.3.3.2), encoded by OOA_RS16035.
Subsystem: Squalene and cholesterol synthesis

- Malonate + H+ → Acetate + CO2 in the cytoplasm. Malonate decarboxylase (EC 4.1.1.89), encoded by OOA_RS04315 and OOA_RS04295 and OOA_RS04305 and unknown gene and OOA_RS04300 and OOA_RS01290 and unknown gene.
- H2O + Peptide-L-methionine + Oxidized thioredoxin ⇌ Peptide-L-methionine (R)-S-oxide + Reduced thioredoxin in the cytoplasm. Peptide-methionine thioredoxin-disulfide S-oxidoreductase, encoded by OOA_RS04790.
Subsystem: Others

- NADH + 2 Nitric oxide + 2 O2 → H+ + NAD+ + 2 Nitrate in the cytoplasm. nitric oxide dioxygenase (EC 1.14.12.17), encoded by OOA_RS02580.
- NADPH + 2 Nitric oxide + 2 O2 → H+ + NADP+ + 2 Nitrate in the cytoplasm. nitric oxide dioxygenase (EC 1.14.12.17), encoded by OOA_RS02580.
Subsystem: Nitrogen metabolism

- 2-Carboxy-2,5-dihydro-5-oxofuran-2-acetate ⇌ 3-Carboxy-cis,cis-muconate + H+ in the cytoplasm. 2-Carboxy-2,5-dihydro-5-oxofuran-2-acetate lyase (decyclizing) (EC 5.5.1.2), encoded by OOA_RS03045.
Subsystem: Benzoate degradation

- H2O + Diphosphate → H+ + 2 phosphate in the cytoplasm. Inorganic Diphosphatase (EC 3.6.1.1), encoded by OOA_RS11230.
Subsystem: Oxidative phosphorylation

- H2O + Raffinose → D-Fructose + Melibiose in the cytoplasm. raffinose hydrolyzing enzyme (EC 3.2.1.26), encoded by OOA_RS00355.
Subsystem: Plant polysaccharide degradation

- ATP + Lipoate ⇌ lipoyl-AMP(1-) + Diphosphate in the cytoplasm. RE1944 (EC 2.3.1.65), encoded by OOA_RS07265.
Subsystem: Lipoate metabolism

- ATP + H2O + Selenide → AMP + phosphate + Selenophosphate in the cytoplasm. Selenophosphate Synthase (EC 2.7.9.3), encoded by OOA_RS04860.
Subsystem: Selenoamino acid metabolism

- Naphthyl-2-methyl-succinic acid + Succinyl-CoA ⇌ Naphthyl-2-methyl-succinyl-CoA + Succinate in the cytoplasm. Acetyl-CoA:acetoacetyl-CoA transferase, alpha subunit (EC 2.8.3.8) (EC 2.8.3.-), encoded by unknown gene and OOA_RS17205.
Subsystem: Naphthalene degradation